Cellulose degradation in Pseudomassariella vexata

Class: Glycan metabolism. Proteins placed by automatic annotation (unreviewed entries).

Other members. Genes: BCR38DRAFT_356700 (A0A1Y2D8P3), BCR38DRAFT_414483 (A0A1Y2DAZ8), BCR38DRAFT_504238 (A0A1Y2DD39), BCR38DRAFT_354953 (A0A1Y2DDG7), BCR38DRAFT_352315 (A0A1Y2DHZ8), BCR38DRAFT_349233 (A0A1Y2DPJ9), BCR38DRAFT_336825 (A0A1Y2E613), BCR38DRAFT_424405 (A0A1Y2EBL2), BCR38DRAFT_382569 (A0A1Y2EJJ2)
